Glycolysis in Paecilomyces variotii

Class: Carbohydrate degradation. Proteins placed by automatic annotation (unreviewed entries).

Sub-pathway: D-glyceraldehyde 3-phosphate and glycerone phosphate from D-glucose
Step 1 of 4: hexokinase (EC 2.7.1.1). Genes: C8Q69DRAFT_483125 (A0A443HHL7), C8Q69DRAFT_316051 (A0A443HQQ0)
  a D-hexose + ATP = a D-hexose 6-phosphate + ADP + H(+) [RHEA:22740]
  D-fructose + ATP = D-fructose 6-phosphate + ADP + H(+) [RHEA:16125]
Step 2 of 4: glucose-6-phosphate isomerase (EC 5.3.1.9). Genes: pgi (C8Q69DRAFT_470587, A0A443HS12)
  alpha-D-glucose 6-phosphate = beta-D-fructose 6-phosphate [RHEA:11816]
Step 3 of 4: 6-phosphofructokinase (EC 2.7.1.11). Genes: C8Q69DRAFT_408363 (A0A443HK71)
  beta-D-fructose 6-phosphate + ATP = beta-D-fructose 1,6-bisphosphate + ADP + H(+) [RHEA:16109]
Step 4 of 4: fructose-bisphosphate aldolase (EC 4.1.2.13). Genes: C8Q69DRAFT_400583 (A0A443HXA0), C8Q69DRAFT_182792 (A0A443I3U4)
  beta-D-fructose 1,6-bisphosphate = D-glyceraldehyde 3-phosphate + dihydroxyacetone phosphate [RHEA:14729]

Sub-pathway: D-glyceraldehyde 3-phosphate from glycerone phosphate
Step 1 of 1: triose-phosphate isomerase (EC 5.3.1.1). Genes: C8Q69DRAFT_259190 (A0A443HUS4), C8Q69DRAFT_48716 (A0A443I7S8)
  D-glyceraldehyde 3-phosphate = dihydroxyacetone phosphate [RHEA:18585]

Sub-pathway: pyruvate from D-glyceraldehyde 3-phosphate
Step 1 of 5: glyceraldehyde-3-phosphate dehydrogenase (phosphorylating) (EC 1.2.1.12); glyceraldehyde-3-phosphate dehydrogenase (NAD(P)(+)) (phosphorylating) (EC 1.2.1.59). Genes: C8Q69DRAFT_480560 (A0A443HJ80), C8Q69DRAFT_519481 (A0A443HWJ2), A0A7S8F9G4
  D-glyceraldehyde 3-phosphate + phosphate + NAD(+) = (2R)-3-phospho-glyceroyl phosphate + NADH + H(+) [RHEA:10300]
Step 3 of 5: phosphoglycerate mutase (2,3-diphosphoglycerate-dependent) (EC 5.4.2.11); phosphoglycerate mutase (2,3-diphosphoglycerate-independent) (EC 5.4.2.12). Genes: C8Q69DRAFT_516449 (A0A443I0J6)
  (2R)-2-phosphoglycerate = (2R)-3-phosphoglycerate [RHEA:15901]
Step 4 of 5: phosphopyruvate hydratase (EC 4.2.1.11). Genes: C8Q69DRAFT_465617 (A0A443HU40), C8Q69DRAFT_485379 (A0A443I2N1), C8Q69DRAFT_453261 (A0A443I7F6), A0A7S6PTA5
  (2R)-2-phosphoglycerate = phosphoenolpyruvate + H2O [RHEA:10164]
Step 5 of 5: pyruvate kinase (EC 2.7.1.40). Genes: C8Q69DRAFT_517375 (A0A443I2X4)
  pyruvate + ATP = phosphoenolpyruvate + ADP + H(+) [RHEA:18157]

Not placed at a step:
Other members. Genes: C8Q69DRAFT_488049 (A0A443HM02), C8Q69DRAFT_308393 (A0A443HQ30), C8Q69DRAFT_255493 (A0A443HUH0)
